# Amino acid metabolism > degradation > gamma-aminobutyrate (GABA) > succinate formation

Organism: Medicago truncatula
Source: MapMan bin assignment (PLAZA 5.0)

Amino acid metabolism > degradation > gamma-aminobutyrate (GABA) > succinate formation > NAD-dependent succinic semialdehyde dehydrogenase (1):
Medtr2g067660

Identifier: 4.2.2.2
Parent bin: Amino acid metabolism > degradation > gamma-aminobutyrate (GABA)
Child terms with annotated genes: Amino acid metabolism > degradation > gamma-aminobutyrate (GABA) > succinate formation > NAD-dependent succinic semialdehyde dehydrogenase (1)
